Lipoprotein biosynthesis (signal peptide cleavage) in Rhodopirellula bahusiensis

Class: Protein modification. Proteins placed by automatic annotation (unreviewed entries).

Other members. Genes: lspA (CEE69_23940, A0A2G1W1D1)
